EMBL GEMs Vibrio nigripulchritudo SFn1: Glycine and Serine Metabolism
Organism: Vibrio nigripulchritudo SFn1
11 reactions and 20 genes.
The model file names no subsystems; reactions are grouped by the subsystem or pathway that their identifiers have in BiGG, VMH, KEGG or MetaCyc, so a group may be only a fragment of its pathway.

1. D-serine dehydrogenase (DSERDHr)
   Nicotinamide adenine dinucleotide phosphate + D-Serine <=> 2-Aminomalonate semialdehyde + H+ + Nicotinamide adenine dinucleotide phosphate - reduced  (cytosol)
   Genes: WP_022560902.1

2. L-serine dehydrogenase (LSERDHr), EC 1.1.1.276
   Nicotinamide adenine dinucleotide phosphate + L-Serine <=> 2-Aminomalonate semialdehyde + H+ + Nicotinamide adenine dinucleotide phosphate - reduced  (cytosol)
   Genes: WP_022552088.1 or WP_022560902.1

3. Glycerate kinase (GLYCK2), EC 2.7.1.31
   ATP + (R)-Glycerate => D-Glycerate 2-phosphate + ADP + H+  (cytosol)
   Genes: WP_022549827.1

4. Phosphoglycerate dehydrogenase (PGCD), EC 1.1.1.95
   3-Phospho-D-glycerate + Nicotinamide adenine dinucleotide => 3-Phosphohydroxypyruvate + H+ + Nicotinamide adenine dinucleotide - reduced  (cytosol)
   Genes: serA [WP_004401342_1] or WP_022550579.1 or WP_022560882.1 or WP_022561925.1 or WP_038199992.1

5. Phosphoserine transaminase (PSERT), EC 2.6.1.52
   3-Phosphohydroxypyruvate + L-Glutamate => 2-Oxoglutarate + O-Phospho-L-serine  (cytosol)
   Genes: WP_022550251.1

6. Phosphoserine phosphatase (L-serine) (PSP_L), EC 3.1.3.3
   H2O + O-Phospho-L-serine => Phosphate + L-Serine  (cytosol)
   Genes: WP_022549803.1 or WP_022561999.1

7. Glycine hydroxymethyltransferase, reversible (GHMT2r), EC 2.1.2.1
   L-Serine + 5,6,7,8-Tetrahydrofolate <=> Glycine + H2O + 5,10-Methylenetetrahydrofolate  (cytosol)
   Genes: glyA [WP_004400820_1] or WP_022561195.1

8. Glycine C-acetyltransferase (GLYAT), EC 2.3.1.37
   Acetyl-CoA + Glycine <=> L-2-Amino-3-oxobutanoate + Coenzyme A  (cytosol)
   Genes: cqsA [WP_004408985_1] or WP_022561536.1

9. L-serine deaminase (SERD_L), EC 4.3.1.19
   L-Serine => Ammonium + Pyruvate  (cytosol)
   Genes: WP_022549636.1 or WP_022550922.1 or WP_022552157.1

10. D-serine deaminase (SERD_D), EC 4.3.1.18
   D-Serine => Ammonium + Pyruvate  (cytosol)
   Genes: WP_049541964.1

11. L-threonine dehydrogenase (THRD), EC 1.1.1.103
   Nicotinamide adenine dinucleotide + L-Threonine => L-2-Amino-3-oxobutanoate + H+ + Nicotinamide adenine dinucleotide - reduced  (cytosol)
   Genes: tdh [WP_022561535_1]

Genes: WP_022560902.1, glyA, WP_022561195.1, cqsA, WP_022561536.1, WP_022549827.1, WP_022552088.1, serA, WP_022550579.1, WP_022560882.1, WP_022561925.1, WP_038199992.1, WP_022550251.1, WP_022549803.1, WP_022561999.1, WP_049541964.1, WP_022549636.1, WP_022550922.1, WP_022552157.1, tdh